Starch and sucrose metabolism in unclassified Phascolarctobacterium (metagenomic species pangenome msp_0413)
Subsystem of Gut microbiome atlas model msp_0413, a genome-scale metabolic model of unclassified Phascolarctobacterium (metagenomic species pangenome msp_0413). It holds 14 reactions.
The model file names no subsystems; reactions are grouped by the subsystem or pathway that their identifiers have in BiGG, VMH, KEGG or MetaCyc, so a group may be only a fragment of its pathway.

- H2O + CELB -> 2 beta-D-Glucose in the cytosol. beta-D-Glucoside glucohydrolase (EC 3.2.1.21), no gene assigned.
- H2O + CELB -> 2 D-Glucose in the cytosol. 1,4-beta-D-Glucan glucohydrolase (EC 3.2.1.74, 3.2.1.21), no gene assigned.
- Phosphate + H+ + CELB <-> D-Glucose + Glucose-1-phosphate in the cytosol. Cellobiose:orthophosphate alpha-D-glucosyltransferase (EC 2.4.1.20), no gene assigned.
- Maltose + Amylotriose <-> D-Glucose + Maltotetraose in the cytosol. Amylomaltase (maltotriose) (EC 2.4.1.25), no gene assigned.
- Maltose + Maltotetraose <-> D-Glucose + Maltopentaose in the cytosol. Amylomaltase (maltotetraose) (EC 2.4.1.25), no gene assigned.
- Maltose + Maltopentaose <-> D-Glucose + Maltohexaose in the cytosol. Amylomaltase (maltopentaose) (EC 2.4.1.25), no gene assigned.
- ATP + Glucose-1-phosphate <-> PPi + ADPglucose in the cytosol. ATP:alpha-D-glucose-1-phosphate adenyltransferase (EC 2.7.7.27), no gene assigned.
- CTP + Glucose-1-phosphate <-> PPi + CDP-glucose in the cytosol. CTP:D-glucose-1-phosphate cytidylyltransferase (EC 2.7.7.33), no gene assigned.
- Phosphate + H+ + Starch <-> Glucose-1-phosphate + Amylose in the cytosol. 1,4-alpha-D-Glucan:orthophosphate alpha-D-glucosyltransferase (EC 2.4.1.1), no gene assigned.
- H2O + Trehalose 6-phosphate -> D-Glucose + D-glucose-6-phosphate in the cytosol. alpha,alpha-Trehalose-6-phosphate phosphoglucohydrolase (EC 3.2.1.122, 3.2.1.93), no gene assigned.
- H+ + UDPglucuronate <-> CO2 + UDP-xylose in the cytosol. UDP-D-glucuronate carboxy-lyase (EC 4.1.1.35), no gene assigned.
- UDPglucuronate <-> UDPgalacturonate in the cytosol. UDPglucuronate 4-epimerase (EC 5.1.3.6), no gene assigned.
- H+ + Sucrose + Protein N-pros-phosphohistidine -> 6-Phosphosucrose + Protein histidine in the cytosol. Protein-N(pai)-phosphohistidine:sugar N(pai)-phosphotransferase (EC 2.7.1.69), no gene assigned.
- H2O + D-Glucoside -> D-Glucose + ROH in the cytosol. D-Glucoside glucohydrolase (EC 3.2.1.21), no gene assigned.